D-glycero-D-manno-heptose 7-phosphate biosynthesis in Stutzerimonas kirkiae

Class: Carbohydrate biosynthesis. Proteins placed by automatic annotation (unreviewed entries).

Sub-pathway: D-glycero-alpha-D-manno-heptose 7-phosphate and D-glycero-beta-D-manno-heptose 7-phosphate from sedoheptulose 7-phosphate
Step 1 of 1: D-sedoheptulose-7-phosphate isomerase (EC 5.3.1.28). Genes: gmhA (DNJ96_06495, A0A4Q9RB40)
  2 D-sedoheptulose 7-phosphate = D-glycero-alpha-D-manno-heptose 7-phosphate + D-glycero-beta-D-manno-heptose 7-phosphate [RHEA:27489]
